AGORA2 Paeniclostridium sordellii UMC164: Pyruvate metabolism
Organism: Paeniclostridium sordellii UMC164
18 reactions and 21 genes.
Reactions are grouped by the subsystem they have in other AGORA2 strains.

1. aldehyde dehydrogenase (aminoacetaldehyde, nad[c]), EC 1.2.1.3
   Aminoacetaldehyde + H2O + NAD+ <=> Glycine + 2 H+ + NADH  (cytoplasm)
   Genes: Paeniclostridium_sordellii_UMC164__.RAST.CDS.412

2. acetaldehyde dehydrogenase (acetylating), EC 1.2.1.10
   Acetaldehyde + CoA + NAD+ <=> Acetyl-CoA + H+ + NADH  (cytoplasm)
   Genes: Paeniclostridium_sordellii_UMC164__.RAST.CDS.2861

3. Acetyl-CoA:carbon-dioxide ligase (ADP-forming), EC 6.4.1.2
   Acetyl-CoA + Carboxybiotin-carboxyl-carrier protein => Holocarboxylase (biotin covalent bound to Lys residue of apoC) + Malonyl-CoA  (cytoplasm)
   Genes: (Paeniclostridium_sordellii_UMC164__.RAST.CDS.886 or Paeniclostridium_sordellii_UMC164__.RAST.CDS.1383) and (Paeniclostridium_sordellii_UMC164__.RAST.CDS.1382 or Paeniclostridium_sordellii_UMC164__.RAST.CDS.886)

4. Pyruvate-flavodoxin oxidoreductase (EC 1.2.7.-), EC 1.2.7.1
   Acetyl-CoA + CO2 + Reduced ferredoxin <=> CoA + Oxidized ferredoxin + H+ + Pyruvate  (cytoplasm)
   Genes: Paeniclostridium_sordellii_UMC164__.RAST.CDS.2162 or Paeniclostridium_sordellii_UMC164__.RAST.CDS.117

5. D-Lactate Dehydrogenase, EC 1.1.1.28
   D-lactate + NAD+ <=> H+ + NADH + Pyruvate  (cytoplasm)
   Genes: Paeniclostridium_sordellii_UMC164__.RAST.CDS.2874

6. pyruvate formate lyase, EC 2.3.1.54
   CoA + Pyruvate => Acetyl-CoA + Formate  (cytoplasm)
   Genes: Paeniclostridium_sordellii_UMC164__.RAST.CDS.1905 or Paeniclostridium_sordellii_UMC164__.RAST.CDS.798 or Paeniclostridium_sordellii_UMC164__.RAST.CDS.2959 or Paeniclostridium_sordellii_UMC164__.RAST.CDS.1906 or Paeniclostridium_sordellii_UMC164__.RAST.CDS.2958

7. phosphotransacetylase, EC 2.3.1.8
   Acetyl-CoA + phosphate <=> Acetyl phosphate + CoA  (cytoplasm)

8. acetate kinase, EC 2.7.2.1
   Acetate + ATP <=> Acetyl phosphate + ADP  (cytoplasm)
   Genes: Paeniclostridium_sordellii_UMC164__.RAST.CDS.2247

9. alcohol dehydrogenase (glycerol), EC 1.1.1.1
   D-Glyceraldehyde + H+ + NADH <=> Glycerol + NAD+  (cytoplasm)
   Genes: Paeniclostridium_sordellii_UMC164__.RAST.CDS.2861 or Paeniclostridium_sordellii_UMC164__.RAST.CDS.1666

10. alcohol dehydrogenase (butanol), EC 1.1.1.-
   butanol + NAD+ <=> Butanal + H+ + NADH  (cytoplasm)
   Genes: Paeniclostridium_sordellii_UMC164__.RAST.CDS.1093 and unknown gene

11. D-Lactate dehydrogenase irreversible, EC 1.1.2.4, 1.1.2.5
   2 Ferricytochrome c + D-lactate => 2 Ferrocytochrome C + 2 H+ + Pyruvate  (cytoplasm)
   Genes: Paeniclostridium_sordellii_UMC164__.RAST.CDS.2874

12. D-lactate dehydrogenase, EC 1.1.2.4
   D-lactate + Ubiquinone-8 => Pyruvate + Ubiquinol-8  (cytoplasm)
   Genes: Paeniclostridium_sordellii_UMC164__.RAST.CDS.2874

13. L-Lactate dehydrogenase, irreversible
   2 Ferricytochrome c + L-lactate => 2 Ferrocytochrome C + 2 H+ + Pyruvate  (cytoplasm)
   Genes: Paeniclostridium_sordellii_UMC164__.RAST.CDS.1506 or Paeniclostridium_sordellii_UMC164__.RAST.CDS.2625

14. L-Lactate dehydrogenase (ubiquinone), EC 1.1.2.3
   L-lactate + Ubiquinone-8 => Pyruvate + Ubiquinol-8  (cytoplasm)
   Genes: Paeniclostridium_sordellii_UMC164__.RAST.CDS.1506 or Paeniclostridium_sordellii_UMC164__.RAST.CDS.2625

15. L-Lactate dehydrogenase (menaquinone), EC 1.1.2.3
   L-lactate + Menaquinone 8 => Menaquinol 8 + Pyruvate  (cytoplasm)
   Genes: Paeniclostridium_sordellii_UMC164__.RAST.CDS.2625 or Paeniclostridium_sordellii_UMC164__.RAST.CDS.1506

16. Malic Enzyme (NADP), EC 1.1.1.40
   L-malate + NADP+ => CO2 + NADPH + Pyruvate  (cytoplasm)
   Genes: Paeniclostridium_sordellii_UMC164__.RAST.CDS.3363

17. Methylglyoxal Synthase, EC 4.2.3.3
   Dihydroxyacetone phosphate => methylglyoxal + phosphate  (cytoplasm)
   Genes: Paeniclostridium_sordellii_UMC164__.RAST.CDS.143

18. Lactoylglutathione Lyase, EC 4.4.1.5
   Reduced glutathione + methylglyoxal => (R)-S-lactoylglutathionate(1-)  (cytoplasm)
   Genes: Paeniclostridium_sordellii_UMC164__.RAST.CDS.2013